Siroheme biosynthesis in Ferrimonas marina

Class: Porphyrin-containing compound metabolism. Proteins placed by automatic annotation (unreviewed entries).

Sub-pathway: sirohydrochlorin from precorrin-2
Step 1 of 1: precorrin-2 dehydrogenase (EC 1.3.1.76). Genes: SAMN02745129_1885 (A0A1M5S6C9)
  precorrin-2 + NAD(+) = sirohydrochlorin + NADH + 2 H(+) [RHEA:15613]

Not placed at a step:
Other members. Genes: SAMN02745129_3117 (A0A1M5X015), SAMN02745129_0090 (A0A1M5ZB70)
